XMP biosynthesis via de novo pathway in Aristophania vespae

Class: Purine metabolism. Proteins placed by automatic annotation (unreviewed entries).

Sub-pathway: XMP from IMP
Step 1 of 1: IMP dehydrogenase (EC 1.1.1.205). Genes: guaB (GT348_03480, A0A6P1NKR0)
  IMP + NAD(+) + H2O = XMP + NADH + H(+) [RHEA:11708]
